Organism: Nonlabens ponticola. Proteins placed by automatic annotation (unreviewed entries).

Sub-pathway: glycine from L-serine
Step 1 of 1: glycine hydroxymethyltransferase (EC 2.1.2.1). Genes: glyA (EJ995_11015, A0A3S9MZZ5)
  (6R)-5,10-methylene-5,6,7,8-tetrahydrofolate + glycine + H2O = (6S)-5,6,7,8-tetrahydrofolate + L-serine [RHEA:15481]

Pathway: glycine biosynthesis (amino-acid biosynthesis) in Nonlabens ponticola.
